Phosphotransferase system (PTS) - Cutibacterium modestum
KEGG pathway prl02060
Organism: Cutibacterium modestum (Prokaryotes > Bacteria > Actinomycetota > Cutibacterium)
Projected from a reference pathway through KEGG orthologs, so not all of it need apply to this organism.
Class: Environmental Information Processing > Membrane transport

The phosphoenolpyruvate (PEP)-dependent phosphotransferase system (PTS) is a major mechanism used by bacteria for uptake of carbohydrates, particularly hexoses, hexitols, and disaccharides, where the source of energy is from PEP. The PTS consists of two general components, enzyme I (EI) and histidine phosphocarrier protein (HPr), and of membrane-bound sugar specific permeases (enzymes II). Each enzyme II (EII) complex consists of one or two hydrophobic integral membrane domains (domains C and D) and two hydrophilic domains (domains A and B). EII complexes may exist as distinct proteins or as a single multidomain protein. The PTS catalyzes the uptake of carbohydrates and their conversion into their respective phosphoesters during transport. There are four successive phosphoryl transfers in the PTS. Initial autophosphorylation of EI, using PEP as a substrate, is followed by transfer of the phosphoryl group from EI to HPr. EIIA catalyzes the self-phosphoryl transfer from HPr after which the phosphoryl group is transferred to histidine or cysteine residues of EIIB. The sugar is transported through the membrane-bound EIIC and is phosphorylated by the appropriate sugar-specific EIIB.

Interactions and regulation (reference wiring, genes placed by orthology):
- BCB70_04735 [ptsI] activates BCB70_04730 [ptsH]/BCB70_05915 [ptsH] by phosphorylation.
- BCB70_04730 [ptsH]/BCB70_05915 [ptsH] activates the complex of BCB70_05025 [crr]/BCB70_12065 [crr] + BCB70_05020 [ptsG], BCB70_12040 [nagE], BCB70_05025 [crr]/BCB70_12065 [crr], BCB70_02315 [scrA], BCB70_02155 [bglF], BCB70_02335 [celC], BCB70_01105 [mtlA], the complex of BCB70_10995 [srlE] + BCB70_04715 [srlB]/BCB70_10990 [srlB] + srlA, the complex of BCB70_04710 [gatB]/BCB70_06390 [gatB] + BCB70_06385 [gatC] + BCB70_04670 [gatA]/BCB70_06380 [gatA] and BCB70_04255 [ulaA] by phosphorylation.
- The complex of BCB70_05025 [crr]/BCB70_12065 [crr] + BCB70_05020 [ptsG] is linked to D-Glucose 6-phosphate (relation type not given).
- BCB70_12040 [nagE] is linked to N-Acetyl-D-glucosamine 6-phosphate (relation type not given).
- BCB70_05025 [crr]/BCB70_12065 [crr] is linked to Maltose 6'-phosphate/D-Glucose 6-phosphate (relation type not given).
- BCB70_02155 [bglF] is linked to Arbutin 6-phosphate/Salicin 6-phosphate (relation type not given).
- BCB70_02315 [scrA] is linked to Sucrose 6-phosphate (relation type not given).
- BCB70_05025 [crr]/BCB70_12065 [crr] is linked to Arbutin 6-phosphate/Salicin 6-phosphate/6-Phospho-beta-D-glucosyl-(1,4)-D-glucose (relation type not given).
- BCB70_05025 [crr]/BCB70_12065 [crr] is linked to N-Acetylmuramic acid 6-phosphate (relation type not given).
- BCB70_05025 [crr]/BCB70_12065 [crr] is linked to alpha,alpha'-Trehalose 6-phosphate (relation type not given).
- The complex of BCB70_04710 [gatB]/BCB70_06390 [gatB] + BCB70_06385 [gatC] + BCB70_04670 [gatA]/BCB70_06380 [gatA] is linked to Galactitol 1-phosphate (relation type not given).
- The complex of BCB70_10995 [srlE] + BCB70_04715 [srlB]/BCB70_10990 [srlB] + srlA is linked to Sorbitol 6-phosphate (relation type not given).
- BCB70_01105 [mtlA] is linked to D-Mannitol 1-phosphate (relation type not given).
- BCB70_04255 [ulaA] is linked to L-Ascorbate 6-phosphate (relation type not given).
- BCB70_02335 [celC] is linked to N,N'-Diacetylchitobiose 6'-phosphate/6-Phospho-beta-D-glucosyl-(1,4)-D-glucose (relation type not given).
- BCB70_04730 [ptsH]/BCB70_05915 [ptsH] activates BCB70_05910 [fruA]/BCB70_07220 [fruB] by phosphorylation.
- D-Glucose is linked to the complex of BCB70_05025 [crr]/BCB70_12065 [crr] + BCB70_05020 [ptsG] (relation type not given).
- N-Acetyl-D-glucosamine is linked to BCB70_12040 [nagE] (relation type not given).
- Maltose/D-Glucose is linked to BCB70_05025 [crr]/BCB70_12065 [crr] (relation type not given).
- Sucrose is linked to BCB70_02315 [scrA] (relation type not given).
- Arbutin/Salicin is linked to BCB70_02155 [bglF] (relation type not given).
- Arbutin/Salicin/Cellobiose is linked to BCB70_05025 [crr]/BCB70_12065 [crr] (relation type not given).
- alpha,alpha-Trehalose is linked to BCB70_05025 [crr]/BCB70_12065 [crr] (relation type not given).
- N-Acetylmuramate is linked to BCB70_05025 [crr]/BCB70_12065 [crr] (relation type not given).
- D-Sorbitol is linked to the complex of BCB70_10995 [srlE] + BCB70_04715 [srlB]/BCB70_10990 [srlB] + srlA (relation type not given).
- Galactitol is linked to the complex of BCB70_04710 [gatB]/BCB70_06390 [gatB] + BCB70_06385 [gatC] + BCB70_04670 [gatA]/BCB70_06380 [gatA] (relation type not given).
- Mannitol is linked to BCB70_01105 [mtlA] (relation type not given).
- Ascorbate is linked to BCB70_04255 [ulaA] (relation type not given).
- Cellobiose/Chitobiose is linked to BCB70_02335 [celC] (relation type not given).

Genes:
- BCB70_04735: phosphoenolpyruvate--protein phosphotransferase [K08483; EC 2.7.3.9]
- BCB70_04730: phosphocarrier protein HPr [K02784]
- BCB70_05915: serine kinase [K02784]
- BCB70_05025: PTS glucose transporter subunit IIA [K02777; EC 2.7.1.-]
- BCB70_12065: PTS glucose transporter subunit IIA [K02777; EC 2.7.1.-]
- BCB70_05020: PTS glucose transporter subunit IIB [K02779; EC 2.7.1.199]
- BCB70_12040: PTS sugar transporter subunit IIA [K02804; EC 2.7.1.193]
- BCB70_02315: PTS tagatose transporter subunit IIABC [K02810; EC 2.7.1.211]
- BCB70_02155: PTS beta-glucoside transporter subunit EIIBCA [K02757; EC 2.7.1.-]
- BCB70_01105: PTS fructose transporter subunit IIA [K02800; EC 2.7.1.197]
- BCB70_02335: PTS mannose transporter subunit IIA [K02759; EC 2.7.1.196, 2.7.1.205]
- BCB70_04715: PTS sorbitol transporter subunit IIA [K02781; EC 2.7.1.198]
- BCB70_10990: PTS sorbitol transporter subunit IIA [K02781; EC 2.7.1.198]
- BCB70_10995: PTS sorbitol transporter subunit IIB [K02782; EC 2.7.1.198]
- srlA (BCB70_11000): PTS glucitol/sorbitol transporter subunit IIC [K02783]
- BCB70_04670: PTS fructose transporter subunit IIA [K02773; EC 2.7.1.200]
- BCB70_06380: PTS sugar transporter subunit IIA [K02773; EC 2.7.1.200]
- BCB70_04710: PTS galactitol transporter subunit IIB [K02774; EC 2.7.1.200]
- BCB70_06390: PTS galactitol transporter subunit IIB [K02774; EC 2.7.1.200]
- BCB70_06385: PTS galactitol transporter subunit IIC [K02775]
- BCB70_04255: PTS ascorbate transporter subunit IIC [K03475]
- BCB70_05910: PTS lactose transporter subunit IIC [K02770; EC 2.7.1.202]
- BCB70_07220: PTS fructose transporter subunit IIA [K02768; EC 2.7.1.202]
